Glycogen biosynthesis in Blautia hydrogenotrophica DSM 10507

Class: Glycan biosynthesis. Proteins placed by automatic annotation (unreviewed entries).

Member: glucose-1-phosphate adenylyltransferase (EC 2.7.7.27). Genes: glgC (RUMHYD_00518, C0CI54), glgC (RUMHYD_03743, C0CS91)
  alpha-D-glucose 1-phosphate + ATP + H(+) = ADP-alpha-D-glucose + diphosphate [RHEA:12120]
Member: starch synthase (EC 2.4.1.21). Genes: glgA (RUMHYD_01705, C0CLI3)
  [(1->4)-alpha-D-glucosyl](n) + ADP-alpha-D-glucose = [(1->4)-alpha-D-glucosyl](n+1) + ADP + H(+) [RHEA:18189]
Other members. Genes: RUMHYD_00729 (C0CIR2), RUMHYD_02905 (C0CPV4), glgB (RUMHYD_03841, C0CSH4)
